Organism: Neoaquamicrobium microcysteis. Proteins placed by automatic annotation (unreviewed entries).

Member: glucose-1-phosphate adenylyltransferase (EC 2.7.7.27). Genes: glgC (FY036_19045, A0A5D4GNT7)
  alpha-D-glucose 1-phosphate + ATP + H(+) = ADP-alpha-D-glucose + diphosphate [RHEA:12120]
Member: starch synthase (EC 2.4.1.21). Genes: glgA (FY036_19040, A0A5D4GNQ9)
  [(1->4)-alpha-D-glucosyl](n) + ADP-alpha-D-glucose = [(1->4)-alpha-D-glucosyl](n+1) + ADP + H(+) [RHEA:18189]
Other members. Genes: glgB (FY036_19050, A0A5D4GQL4)

Pathway: glycogen biosynthesis (glycan biosynthesis) in Neoaquamicrobium microcysteis.
